Organism: Cenchrus purpureus
Source: MapMan bin assignment (PLAZA 5.0)

Component Pex13 (5):
GWHGAORA010066, GWHGAORA019890, GWHGAORA019932, GWHGAORA046691, GWHGAORA050678

Component Pex14 (8):
GWHGAORA003985, GWHGAORA004134, GWHGAORA004161, GWHGAORA033262, GWHGAORA033263, GWHGAORA038932, GWHGAORA039101, GWHGAORA041714

MapMan bin: Protein translocation > peroxisome > importomer translocation system > cargo-receptor docking complex
Identifier: 23.4.1.2
Parent bin: Protein translocation > peroxisome > importomer translocation system
Child terms with annotated genes: Protein translocation > peroxisome > importomer translocation system > cargo-receptor docking complex > component Pex13 (5); Protein translocation > peroxisome > importomer translocation system > cargo-receptor docking complex > component Pex14 (8)
